Glyoxylate cycle in Cellulomonas marina

Class: Carbohydrate metabolism. Proteins placed by automatic annotation (unreviewed entries).

Sub-pathway: (S)-malate from isocitrate
Step 2 of 2: malate synthase (EC 2.3.3.9). Genes: SAMN05421867_11573 (A0A1I1A6P8)
  glyoxylate + acetyl-CoA + H2O = (S)-malate + CoA + H(+) [RHEA:18181]
